Membrane Metabolism in Jatrophihabitans endophyticus DSM 45627
Subsystem of EMBL GEMs Jatrophihabitans endophyticus DSM 45627, a genome-scale metabolic model of Jatrophihabitans endophyticus DSM 45627. It holds 10 reactions and 2 genes.
The model file names no subsystems; reactions are grouped by the subsystem or pathway that their identifiers have in BiGG, VMH, KEGG or MetaCyc, so a group may be only a fragment of its pathway.

reaction | equation | compartment | EC | gene rule | PMID
FASm220 | 3 H+ + (S)-Methylmalonyl-CoA + 2 NADPH + Arachidic acid -> CO2 + CoA + H2O + 2 NADP+ + Methyl behenic acid | cytosol | - | WP_073388684.1 | -
FASm240 | 3 H+ + (S)-Methylmalonyl-CoA + 2 NADPH + Methyl behenic acid -> CO2 + CoA + H2O + 2 NADP+ + Dimethyl lignoceric acid | cytosol | - | WP_073388684.1 | -
FASm260 | 3 H+ + (S)-Methylmalonyl-CoA + 2 NADPH + Dimethyl lignoceric acid -> CO2 + CoA + H2O + 2 NADP+ + Tri-methyl hexacosanoate | cytosol | - | WP_073388684.1 | -
FASm280 | 3 H+ + (S)-Methylmalonyl-CoA + 2 NADPH + Tri-methyl hexacosanoate -> CO2 + CoA + H2O + 2 NADP+ + Tetra-methyl octacosanoate | cytosol | - | WP_073388684.1 | -
PDIMAS | 2 H+ + 2 Tetra-methyl octacosanoate + Phthiocerol A -> 2 H2O + Phthiocerol dimycocerosate A (Mtb) | cytosol | - | - | -
ARACHTA | Acyl carrier protein + Arachidyl coenzyme A <-> CoA + Eicosanoyl-ACP (n-C20:0) | cytosol | - | - | -
PREPTHS | 14 H+ + 2 Malonyl-CoA + 2 (S)-Methylmalonyl-CoA + 10 NADPH + Eicosanoyl-ACP (n-C20:0) -> 2 CO2 + 4 CoA + 5 H2O + 10 NADP+ + Phthiocerol precursor bound ACP | cytosol | - | - | -
PREPHACPH | H2O + Phthiocerol precursor bound ACP -> Acyl carrier protein + H+ + Phthiocerol precursor | cytosol | - | WP_073388676.1 | -
PHTHDLS | H+ + Phthiocerol precursor -> CO2 + Phthiodolone | cytosol | - | - | -
PHTHS | S-Adenosyl-L-methionine + NADPH + Phthiodolone -> S-Adenosyl-L-homocysteine + NADP+ + Phthiocerol A | cytosol | - | - | -

Genes: WP_073388684.1, WP_073388676.1